A KEGG organism pathway
Organism: Nitratireductor kimnyeongensis (Prokaryotes > Bacteria > Alphaproteobacteria > Nitratireductor)
Projected from a reference pathway through KEGG orthologs, so not all of it need apply to this organism.
Only part of this genome's gene assignments is listed here.

[Reactions]
- Penicillin => Penicilloic acid. Penicillin + H2O <=> Penicilloic acid (R06363, EC 3.5.2.6). Catalysed by beta-lactamase class A: bla (KW403_18705).

The pathway described above: Penicillin and cephalosporin biosynthesis - Nitratireductor kimnyeongensis
KEGG pathway nki00311
Class: Metabolism > Biosynthesis of other secondary metabolites
